A KEGG organism pathway
Organism: Mesorhizobium amorphae (Prokaryotes > Bacteria > Alphaproteobacteria > Mesorhizobium)
The steps and any description are KEGG's general ones. This genome's genes are matched to them by orthology.

[Reactions]
L-Selenocysteine => L-Alanine + Hydrogen selenide. L-Selenocysteine + Reduced acceptor <=> Hydrogen selenide + L-Alanine + Acceptor (R03599, EC 4.4.1.16). Catalysed by cysteine desulfurase / selenocysteine lyase: A6B35_17700.
Selenate => Adenylyl selenate. ATP + Selenate <=> Diphosphate + Adenylyl selenate (R04929, EC 2.7.7.4). Catalysed by bifunctional enzyme CysN/CysC: A6B35_12160; sulfate adenylyltransferase subunit 2: A6B35_12155; sulfate adenylyltransferase: A6B35_00125.
Se-Methyl-L-selenocysteine => Methaneselenol. Se-Methyl-L-selenocysteine + H2O <=> Pyruvate + Ammonia + Methaneselenol (R09366, EC 4.4.1.1). Catalysed by cystathionine gamma-lyase: A6B35_03975, A6B35_23030.
L-Selenocystathionine => Selenohomocysteine. L-Selenocystathionine + H2O <=> Selenohomocysteine + Ammonia + Pyruvate (R04941, EC 4.4.1.13). Catalysed by cysteine-S-conjugate beta-lyase: A6B35_15690.
Selenohomocysteine => L-Selenomethionine. Selenohomocysteine + 5-Methyltetrahydropteroyltri-L-glutamate <=> L-Selenomethionine + Tetrahydropteroyltri-L-glutamate (R09365, EC 2.1.1.13, 2.1.1.14). Catalysed by 5-methyltetrahydrofolate--homocysteine methyltransferase: A6B35_21710, A6B35_21815; 5-methyltetrahydropteroyltriglutamate--homocysteine methyltransferase: A6B35_31075.
L-Selenomethionine => Methaneselenol. L-Selenomethionine + H2O <=> Methaneselenol + Ammonia + 2-Oxobutanoate (R04770, EC 4.4.1.1, 4.4.1.11). Catalysed by cystathionine gamma-lyase: A6B35_03975, A6B35_23030; methionine-gamma-lyase: A6B35_23200, A6B35_32500.
L-Selenomethionine => Selenomethionyl-tRNA(Met). ATP + L-Selenomethionine + tRNA(Met) <=> AMP + Diphosphate + Selenomethionyl-tRNA(Met) (R04773, EC 6.1.1.10). Catalysed by methionyl-tRNA synthetase: A6B35_19330, A6B35_32520.
Selenite => Hydrogen selenide. Hydrogen selenide + 3 NADP+ + 3 H2O <=> Selenite + 3 NADPH + 5 H+ (R03596, EC 1.8.1.9). Catalysed by thioredoxin reductase (NADPH): A6B35_04000, A6B35_26065, A6B35_18155, A6B35_15135.
Methylselenic acid => Methaneselenol. 2 NADPH + 2 H+ + Methylselenic acid <=> 2 NADP+ + 2 H2O + Methaneselenol (R09372, EC 1.8.1.9). Catalysed by thioredoxin reductase (NADPH): A6B35_04000, A6B35_26065, A6B35_18155, A6B35_15135.

The pathway described above: Selenocompound metabolism - Mesorhizobium amorphae
KEGG pathway mamo00450
Class: Metabolism > Metabolism of other amino acids
